MapMan bin: Vesicle trafficking > endocytic trafficking > Retromer-mediated protein recycling
Species: Amborella trichopoda
Database: MapMan bin assignment (PLAZA 5.0)
Identifier: 22.4.2
Parent bin: Vesicle trafficking > endocytic trafficking
Child terms with annotated genes: Vesicle trafficking > endocytic trafficking > Retromer-mediated protein recycling > Retromer complex (4); Vesicle trafficking > endocytic trafficking > Retromer-mediated protein recycling > regulatory factor (SNX1) (1); Vesicle trafficking > endocytic trafficking > Retromer-mediated protein recycling > regulatory factor (SNX2) (1); Vesicle trafficking > endocytic trafficking > Retromer-mediated protein recycling > BLOC-1 regulatory complex (2)

Vesicle trafficking > endocytic trafficking > Retromer-mediated protein recycling > Retromer complex (4):
ATR0564G299 ATR0716G055 ATR1098G154 ATR1100G039

Vesicle trafficking > endocytic trafficking > Retromer-mediated protein recycling > regulatory factor (SNX1) (1):
ATR0820G210

Vesicle trafficking > endocytic trafficking > Retromer-mediated protein recycling > regulatory factor (SNX2) (1):
ATR0594G055

Vesicle trafficking > endocytic trafficking > Retromer-mediated protein recycling > BLOC-1 regulatory complex (2):
ATR0691G027, ATR0586G003
